Organism: Mesocricetibacter intestinalis. Proteins placed by automatic annotation (unreviewed entries).

Other members. Genes: lspA (EDC45_0298, A0A4R6VLF0)

Pathway: lipoprotein biosynthesis (signal peptide cleavage) (protein modification) in Mesocricetibacter intestinalis.
